Pathway: Pyruvate metabolism - Pseudomonas hamedanensis
KEGG pathway phv00620
Organism: Pseudomonas hamedanensis (Prokaryotes > Bacteria > other Gammaproteobacteria > Pseudomonas)
Projected from a reference pathway through KEGG orthologs, so not all of it need apply to this organism.
Class: Metabolism > Carbohydrate metabolism

Pyruvate oxidation, pyruvate => acetyl-CoA (module M00307, complete in this genome)
Step 1: Pyruvate + Thiamin diphosphate => 2-(alpha-Hydroxyethyl)thiamine diphosphate. Pyruvate + Thiamin diphosphate <=> 2-(alpha-Hydroxyethyl)thiamine diphosphate + CO2 (R00014, EC 1.2.4.1). Catalysed by pyruvate dehydrogenase E1 component: aceE (HU739_015245), aceE (HU739_021565).
Step 2: 2-(alpha-Hydroxyethyl)thiamine diphosphate + Enzyme N6-(lipoyl)lysine <=> [Dihydrolipoyllysine-residue acetyltransferase] S-acetyldihydrolipoyllysine + Thiamin diphosphate (R03270, EC 1.2.4.1). Catalysed by pyruvate dehydrogenase E1 component: aceE.
Step 3: [Dihydrolipoyllysine-residue acetyltransferase] S-acetyldihydrolipoyllysine <=> Acetyl-CoA + Enzyme N6-(dihydrolipoyl)lysine. Acetyl-CoA + Enzyme N6-(dihydrolipoyl)lysine <=> CoA + [Dihydrolipoyllysine-residue acetyltransferase] S-acetyldihydrolipoyllysine (R02569, EC 2.3.1.12). Catalysed by pyruvate dehydrogenase E2 component (dihydrolipoyllysine-residue acetyltransferase): aceF (HU739_015250).
* Alternative to steps 1-3: Pyruvate => Acetyl-CoA. Pyruvate + CoA + NAD+ <=> Acetyl-CoA + CO2 + NADH + H+ (R00209, EC 1.2.1.104). Catalysed by pyruvate dehydrogenase E1 component: aceE; dihydrolipoyl dehydrogenase: lpdA (HU739_009525), lpdA (HU739_017895), lpdA (HU739_001970); pyruvate dehydrogenase E2 component (dihydrolipoyllysine-residue acetyltransferase): aceF.
Step 4: Enzyme N6-(dihydrolipoyl)lysine <=> Enzyme N6-(lipoyl)lysine. Enzyme N6-(dihydrolipoyl)lysine + NAD+ <=> Enzyme N6-(lipoyl)lysine + NADH + H+ (R07618, EC 1.8.1.4). Catalysed by dihydrolipoyl dehydrogenase: lpdA.

C4-dicarboxylic acid cycle, NADP - malic enzyme type (module M00172, partly present)
Step 1: Phosphoenolpyruvate => Oxaloacetate. Orthophosphate + Oxaloacetate <=> H2O + Phosphoenolpyruvate + CO2 (R00345, EC 4.1.1.31). Catalysed by phosphoenolpyruvate carboxylase: ppc (HU739_012165).
Step 2: Oxaloacetate <=> (S)-Malate. Reaction R00343. No gene is listed for this step.
Step 3: (S)-Malate <=> Pyruvate + CO2. (S)-Malate + NADP+ <=> Pyruvate + CO2 + NADPH + H+ (R00216, EC 1.1.1.40). Catalysed by malate dehydrogenase (oxaloacetate-decarboxylating)(NADP+): HU739_015565.
Step 4: Pyruvate <=> Phosphoenolpyruvate. Reaction R00206. No gene is listed for this step.

Further reactions
* Acetyl-CoA <=> Acetyl phosphate. Acetyl-CoA + Orthophosphate <=> CoA + Acetyl phosphate (R00230, EC 2.3.1.8). Catalysed by phosphate acetyltransferase: pta (HU739_013090).
* Pyruvate <=> Phosphoenolpyruvate. ATP + Pyruvate + H2O <=> AMP + Phosphoenolpyruvate + Orthophosphate (R00199, EC 2.7.9.2). Catalysed by pyruvate, water dikinase: ppsA (HU739_008725).
* Phosphoenolpyruvate => Pyruvate. ATP + Pyruvate <=> ADP + Phosphoenolpyruvate (R00200, EC 2.7.1.40). Catalysed by pyruvate kinase: pyk (HU739_009640), pyk (HU739_022940).
* Acetate <=> Acetyl adenylate. ATP + Acetate <=> Diphosphate + Acetyl adenylate (R00316, EC 6.2.1.1). Catalysed by acetyl-CoA synthetase: HU739_004570, acs (HU739_022120), acs (HU739_024780).
* Acetyl adenylate <=> Acetyl-CoA. Acetyl adenylate + CoA <=> AMP + Acetyl-CoA (R00236, EC 6.2.1.1). Catalysed by acetyl-CoA synthetase: HU739_004570, acs.
* Acetyl-CoA => Acetoacetyl-CoA. 2 Acetyl-CoA <=> CoA + Acetoacetyl-CoA (R00238, EC 2.3.1.9). Catalysed by acetyl-CoA C-acetyltransferase: HU739_004560, HU739_007175, HU739_008895, HU739_014255.
* Acetyl-CoA => (S)-Malate. (S)-Malate + CoA <=> Acetyl-CoA + H2O + Glyoxylate (R00472, EC 2.3.3.9). Catalysed by malate synthase: HU739_020290.
* Pyruvate => Oxaloacetate. ATP + Pyruvate + HCO3- <=> ADP + Orthophosphate + Oxaloacetate (R00344, EC 6.4.1.1). Catalysed by pyruvate carboxylase subunit A: HU739_018045; pyruvate carboxylase subunit B: oadA (HU739_018050).
* Oxaloacetate => Pyruvate. Oxaloacetate <=> Pyruvate + CO2 (R00217, EC 4.1.1.112). Catalysed by oxaloacetate decarboxylase: HU739_007225, HU739_002595.
* Pyruvate => Acetate. Pyruvate + Ubiquinone + H2O <=> Acetate + Ubiquinol + CO2 (R03145, EC 1.2.5.1). Catalysed by pyruvate dehydrogenase (quinone): HU739_002245.
* Acetate <=> Acetyl-CoA. Succinyl-CoA + Acetate <=> Acetyl-CoA + Succinate (R10343, EC 2.8.3.18). Catalysed by succinyl-CoA:acetate CoA-transferase: HU739_017035.
* Acetyl-CoA => Malonyl-CoA. ATP + Acetyl-CoA + HCO3- <=> ADP + Orthophosphate + Malonyl-CoA (R00742, EC 6.4.1.2). Catalysed by acetyl-CoA carboxylase, biotin carboxylase subunit: accC (HU739_014440); acetyl-CoA carboxylase carboxyl transferase subunit alpha: HU739_011930; acetyl-CoA carboxylase carboxyl transferase subunit beta: accD (HU739_008090); acetyl-CoA carboxylase biotin carboxyl carrier protein: accB (HU739_014435).
* Acetyl-CoA => alpha-Isopropylmalate. alpha-Isopropylmalate + CoA <=> Acetyl-CoA + 3-Methyl-2-oxobutanoic acid + H2O (R01213, EC 2.3.3.13). Catalysed by 2-isopropylmalate synthase: leuA (HU739_023645).
* (R)-Lactate => Pyruvate. (R)-Lactate + Acceptor <=> Pyruvate + Reduced acceptor (R00297, EC 1.1.99.6). Catalysed by D-lactate dehydrogenase: HU739_013855.
* (R)-Lactate <=> Pyruvate. (R)-Lactate + NAD+ <=> Pyruvate + NADH + H+ (R00704, EC 1.1.1.28). Catalysed by D-lactate dehydrogenase: HU739_021755.
* Oxaloacetate <=> Phosphoenolpyruvate. ATP + Oxaloacetate <=> ADP + Phosphoenolpyruvate + CO2 (R00341, EC 4.1.1.49). Catalysed by phosphoenolpyruvate carboxykinase (ATP): HU739_016300.
* Phosphoenolpyruvate => Pyruvate. Nucleoside triphosphate + Pyruvate <=> NDP + Phosphoenolpyruvate (R02320, EC 2.7.1.40). Catalysed by pyruvate kinase: pyk.
* (S)-Malate <=> Fumarate. (S)-Malate <=> Fumarate + H2O (R01082, EC 4.2.1.2). Catalysed by fumarate hydratase, class I: HU739_022960; fumarate hydratase, class II: HU739_013245, HU739_021065.
* (S)-Malate <=> Oxaloacetate. (S)-Malate + FAD <=> Oxaloacetate + FADH2 (R01257, EC 1.1.5.4). Catalysed by malate dehydrogenase (quinone): mqo (HU739_006830), mqo (HU739_007055), mqo (HU739_024285).
* Ethanol <=> Acetaldehyde. Ethanol + NADP+ <=> Acetaldehyde + NADPH + H+ (R00746, EC 1.1.1.2). Catalysed by alcohol dehydrogenase (NADP+): HU739_006390, HU739_021200.
* Acetaldehyde <=> Acetate. Acetaldehyde + NADP+ + H2O <=> Acetate + NADPH + H+ (R00711, EC 1.2.1.-). Catalysed by aldehyde dehydrogenase: HU739_025615.
* Ethanol <=> Acetaldehyde. Ethanol + NAD+ <=> Acetaldehyde + NADH + H+ (R00754, EC 1.1.1.1). Catalysed by S-(hydroxymethyl)glutathione dehydrogenase / alcohol dehydrogenase: HU739_011890; alcohol dehydrogenase: yiaY (HU739_011005).
* (R)-S-Lactoylglutathione => (R)-Lactate. (R)-S-Lactoylglutathione + H2O <=> Glutathione + (R)-Lactate (R01736, EC 3.1.2.6). Catalysed by hydroxyacylglutathione hydrolase: gloB (HU739_006745), HU739_024185.
* (R)-S-Lactoylglutathione <=> Methylglyoxal. (R)-S-Lactoylglutathione <=> Glutathione + Methylglyoxal (R02530, EC 4.4.1.5). Catalysed by lactoylglutathione lyase: gloA (HU739_003510).
* Ethanol => Acetaldehyde. Ethanol + Ubiquinone <=> Acetaldehyde + Ubiquinol (R09479, EC 1.1.5.5). Catalysed by alcohol dehydrogenase (quinone), cytochrome c subunit: HU739_017170.

Other genes on the map
* HU739_012825: D-glycerate dehydrogenase [K00090; EC 1.1.1.79, 1.1.1.81, 1.1.1.215]

Compounds on the reference map, across all species
Pyruvate; Acetyl-CoA; Acetate; Oxaloacetate; Succinate; Formate; Thiamin diphosphate; Phosphoenolpyruvate; Malonyl-CoA; Acetaldehyde; Fumarate; (S)-Malate; (S)-Lactate; Acetyl phosphate; (R)-Lactate; Acetoacetyl-CoA; (S)-Lactaldehyde; Ethanol; Methylglyoxal; (R)-Lactaldehyde; (R)-2-Hydroxybutane-1,2,4-tricarboxylate; (R)-2-Ethylmalate; alpha-Isopropylmalate; Acetylenedicarboxylate; (R)-S-Lactoylglutathione; 2-Hydroxyethylenedicarboxylate; 2-(alpha-Hydroxyethyl)thiamine diphosphate; Acetyl adenylate; 2-Propylmalate; Enzyme N6-(lipoyl)lysine; Enzyme N6-(dihydrolipoyl)lysine; [Dihydrolipoyllysine-residue acetyltransferase] S-acetyldihydrolipoyllysine

Modules complete in this genome
* Pyruvate oxidation, pyruvate => acetyl-CoA (M00307)

Related pathways
* Glycolysis / Gluconeogenesis; Citrate cycle (TCA cycle); Fatty acid biosynthesis; Alanine, aspartate and glutamate metabolism; Glycine, serine and threonine metabolism; Valine, leucine and isoleucine biosynthesis; Lysine biosynthesis; Glyoxylate and dicarboxylate metabolism; Propanoate metabolism; Butanoate metabolism; Nicotinate and nicotinamide metabolism
